Organism: Liquorilactobacillus satsumensis DSM 16230 = JCM 12392. Proteins placed by automatic annotation (unreviewed entries).

Sub-pathway: IMP from hypoxanthine
Step 1 of 1: hypoxanthine phosphoribosyltransferase (EC 2.4.2.8). Genes: FD50_GL002262 (A0A0R1V3C2)
  GMP + diphosphate = guanine + 5-phospho-alpha-D-ribose 1-diphosphate [RHEA:25424]
  IMP + diphosphate = hypoxanthine + 5-phospho-alpha-D-ribose 1-diphosphate [RHEA:17973]

Pathway: IMP biosynthesis via salvage pathway (purine metabolism) in Liquorilactobacillus satsumensis DSM 16230 = JCM 12392.
